A KEGG organism pathway
Organism: Mycoplasmopsis pullorum (Prokaryotes > Bacteria > Mycoplasmatota > Mycoplasmopsis)
Projected from a reference pathway through KEGG orthologs, so not all of it need apply to this organism.
Only part of this genome's gene assignments is listed here.

Genes
secA (BLA55_02805): preprotein translocase subunit SecA [K03070; EC 7.4.2.8]
BLA55_02090: preprotein translocase subunit SecE [K03073]

This pathway is Protein export - Mycoplasmopsis pullorum.
KEGG pathway mpul03060
Class: Genetic Information Processing > Folding, sorting and degradation
